L-tyrosine biosynthesis in Enterococcus termitis

Class: Amino-acid biosynthesis. Proteins placed by automatic annotation (unreviewed entries).

Sub-pathway: (4-hydroxyphenyl)pyruvate from prephenate (NAD(+) route)
Step 1 of 1: prephenate dehydrogenase (EC 1.3.1.12). Genes: BCR25_13125 (A0A1E5G6N2)
  prephenate + NAD(+) = 3-(4-hydroxyphenyl)pyruvate + CO2 + NADH [RHEA:13869]
